Sulfur metabolism - Dipodomys spectabilis (banner-tailed kangaroo rat)
KEGG pathway dsp00920
Organism: Dipodomys spectabilis (banner-tailed kangaroo rat) (Eukaryotes > Animals > Mammals > Rodents)
Genes are placed on KEGG's reference pathway by orthology. The organism may not use every step.
Class: Metabolism > Energy metabolism

[Reactions]
  Sulfate <=> Adenylyl sulfate. ATP + Sulfate <=> Diphosphate + Adenylyl sulfate (R00529, EC 2.7.7.4). Catalysed by 3'-phosphoadenosine 5'-phosphosulfate synthase: Papss2 (122115998), Papss1 (122127144).
  Adenylyl sulfate => 3'-Phosphoadenylyl sulfate. ATP + Adenylyl sulfate <=> ADP + 3'-Phosphoadenylyl sulfate (R00509, EC 2.7.1.25). Catalysed by 3'-phosphoadenosine 5'-phosphosulfate synthase: Papss2, Papss1.
  3'-Phosphoadenylyl sulfate => Adenylyl sulfate. 3'-Phosphoadenylyl sulfate + H2O <=> Adenylyl sulfate + Orthophosphate (R00508, EC 3.1.3.7). Catalysed by 3'(2'), 5'-bisphosphate nucleotidase: Bpnt1 (122109608); Golgi-resident PAP phosphatase: Bpnt2 (122095670).
  Sulfite => Sulfate. Sulfite + Oxygen + H2O <=> Sulfate + Hydrogen peroxide (R00533, EC 1.8.3.1). Catalysed by sulfite oxidase: Suox (122124261).
  Hydrogen sulfide => S-Sulfanylglutathione. Hydrogen sulfide + Glutathione + Quinone <=> S-Sulfanylglutathione + Hydroquinone (R11929, EC 1.8.5.8). Catalysed by eukaryotic sulfide quinone oxidoreductase: Sqor (122114642).
  S-Sulfanylglutathione => Sulfite. S-Sulfanylglutathione + Oxygen + H2O <=> Glutathione + Sulfite (R08678, EC 1.13.11.18). Catalysed by sulfur dioxygenase: Ethe1 (122097429).
  Methanethiol => Hydrogen sulfide. Methanethiol + Oxygen + H2O <=> Hydrogen sulfide + Formaldehyde + Hydrogen peroxide (R01851, EC 1.8.3.4). Catalysed by methanethiol oxidase: Selenbp1 (122109149).
  Thiosulfate => Sulfite. Thiosulfate + Cyanide ion <=> Sulfite + Thiocyanate (R01931, EC 2.8.1.1). Catalysed by thiosulfate/3-mercaptopyruvate sulfurtransferase: Mpst (122119144), Tst (122119145).
